A KEGG organism pathway
Organism: Zerene cesonia (dogface butterfly) (Eukaryotes > Animals > Insects > Lepidoptera)
Projected from a reference pathway through KEGG orthologs, so not all of it need apply to this organism.

Reactions
- Morphine (BAN) => Morphine-3-glucuronide. Morphine + UDP-glucuronate <=> Morphine-3-glucuronide + UDP (R08262, EC 2.4.1.17). Catalysed by glucuronosyltransferase: Ugt2 (119828626), UGT47A1 (119828671), 119828961, 119829173, 119829190, 119830807, 119830928, 119830977, 119831214, UGT44A1 (119833130), 119833131, UGT42A1 (119833132), 119833133, 119834219, UGT46A2 (119834407), 119835263, 119836590, 119836591, 119836592, 119836596, 119836597, 119836598, 119836599, 119836601, 119836602, 119836603, 119836606, 119836607, 119836608, 119836609, 119836612, 119836613, 119836614, 119836615, 119836616, 119836660, 119836661, 119836662, 119836663, 119836820, 119838886, 119838887, 119838888, 119838889, 119838974.
- Morphine (BAN) => Morphine-6-glucuronide. Morphine + UDP-glucuronate <=> Morphine-6-glucuronide + UDP (R08263, EC 2.4.1.17). Catalysed by glucuronosyltransferase: Ugt2, UGT47A1, 119828961, 119829173, 119829190, 119830807, 119830928, 119830977, 119831214, UGT44A1, 119833131, UGT42A1, 119833133, 119834219, UGT46A2, 119835263, 119836590, 119836591, 119836592, 119836596, 119836597, 119836598, 119836599, 119836601, 119836602, 119836603, 119836606, 119836607, 119836608, 119836609, 119836612, 119836613, 119836614, 119836615, 119836616, 119836660, 119836661, 119836662, 119836663, 119836820, 119838886, 119838887, 119838888, 119838889, 119838974.
- Codeine (USP) => Codeine-6-glucuronide. UDP-glucuronate + Codeine <=> UDP + Codeine-6-glucuronide (R08261, EC 2.4.1.17). Catalysed by glucuronosyltransferase: Ugt2, UGT47A1, 119828961, 119829173, 119829190, 119830807, 119830928, 119830977, 119831214, UGT44A1, 119833131, UGT42A1, 119833133, 119834219, UGT46A2, 119835263, 119836590, 119836591, 119836592, 119836596, 119836597, 119836598, 119836599, 119836601, 119836602, 119836603, 119836606, 119836607, 119836608, 119836609, 119836612, 119836613, 119836614, 119836615, 119836616, 119836660, 119836661, 119836662, 119836663, 119836820, 119838886, 119838887, 119838888, 119838889, 119838974.
- Aldophosphamide => 4-Glutathionyl cyclophosphamide. Aldophosphamide + Glutathione <=> 4-Glutathionyl cyclophosphamide + H2O (R08280, EC 2.5.1.18). Catalysed by glutathione S-transferase: 119828334, 119828972, 119829892, 119829893, 119829894, 119831661, 119831784, GSTd2 (119835996), GSTd1 (119838619), GSTt1 (119838731), GSTo3 (119839062), gfzf (119839518), GSTe6 (119839539), GSTo2 (119840698), 119840898, 119840913; prostaglandin-H2 D-isomerase / glutathione transferase: 119837845, 119839917, 119839918, 119839981.
- Aldophosphamide => Alcophosphamide. Aldophosphamide + NADH + H+ <=> Alcophosphamide + NAD+ (R08281, EC 1.1.1.1). Catalysed by S-(hydroxymethyl)glutathione dehydrogenase / alcohol dehydrogenase: Fdh (119840681).
- Aldophosphamide => Carboxyphosphamide. Aldophosphamide + NAD+ + H2O <=> Carboxyphosphamide + NADH + H+ (R08282, EC 1.2.1.5). Catalysed by aldehyde dehydrogenase (NAD(P)+): Aldh-III (119832101).
- Aldophosphamide => Carboxyphosphamide. Aldophosphamide + NADP+ + H2O <=> Carboxyphosphamide + NADPH + H+ (R08283, EC 1.2.1.5). Catalysed by aldehyde dehydrogenase (NAD(P)+): Aldh-III.
- 2-Phenyl-1,3-propanediol monocarbamate => 3-Carbamoyl-2-phenylpropionaldehyde. 2-Phenyl-1,3-propanediol monocarbamate + NAD+ <=> 3-Carbamoyl-2-phenylpropionaldehyde + NADH + H+ (R08306, EC 1.1.1.1). Catalysed by S-(hydroxymethyl)glutathione dehydrogenase / alcohol dehydrogenase: Fdh.
- 3-Carbamoyl-2-phenylpropionaldehyde => 3-Carbamoyl-2-phenylpropionic acid. 3-Carbamoyl-2-phenylpropionaldehyde + NAD+ + H2O <=> 3-Carbamoyl-2-phenylpropionic acid + NADH + H+ (R08307, EC 1.2.1.5). Catalysed by aldehyde dehydrogenase (NAD(P)+): Aldh-III.
- 4-Hydroxy-5-phenyltetrahydro-1,3-oxazin-2-one => 5-Phenyl-1,3-oxazinane-2,4-dione. 4-Hydroxy-5-phenyltetrahydro-1,3-oxazin-2-one + NAD+ <=> 5-Phenyl-1,3-oxazinane-2,4-dione + NADH + H+ (R08310, EC 1.1.1.1). Catalysed by S-(hydroxymethyl)glutathione dehydrogenase / alcohol dehydrogenase: Fdh.

This pathway is Drug metabolism - cytochrome P450 - Zerene cesonia (dogface butterfly).
KEGG pathway zce00982
Class: Metabolism > Xenobiotics biodegradation and metabolism
